Pathway: Lysine degradation - Caloenas nicobarica (Nicobar pigeon)
KEGG pathway cnic00310
Organism: Caloenas nicobarica (Nicobar pigeon) (Eukaryotes > Animals > Birds > other Neoaves)
Projected from a reference pathway through KEGG orthologs, so not all of it need apply to this organism.
Only part of this genome's gene assignments is listed here.
Class: Metabolism > Amino acid metabolism

Lysine degradation, lysine => saccharopine => acetoacetyl-CoA (module M00032, partly present):
(1) L-Lysine => N6-(L-1,3-Dicarboxypropyl)-L-lysine. N6-(L-1,3-Dicarboxypropyl)-L-lysine + NADP+ + H2O <=> L-Lysine + 2-Oxoglutarate + NADPH + H+ (R00716, EC 1.5.1.8). Catalysed by alpha-aminoadipic semialdehyde synthase: AASS (135993155).
(2) N6-(L-1,3-Dicarboxypropyl)-L-lysine <=> L-2-Aminoadipate 6-semialdehyde. N6-(L-1,3-Dicarboxypropyl)-L-lysine + NAD+ + H2O <=> L-Glutamate + L-2-Aminoadipate 6-semialdehyde + NADH + H+ (R02313, EC 1.5.1.9). Catalysed by alpha-aminoadipic semialdehyde synthase: AASS.
(3) L-2-Aminoadipate 6-semialdehyde => L-2-Aminoadipate. L-2-Aminoadipate 6-semialdehyde + NAD+ + H2O <=> L-2-Aminoadipate + NADH + H+ (R03102, EC 1.2.1.31). Catalysed by aldehyde dehydrogenase family 7 member A1: ALDH7A1 (136001938). Alternatively: L-2-Aminoadipate 6-semialdehyde + NADP+ + H2O <=> L-2-Aminoadipate + NADPH + H+ (R03103, EC 1.2.1.31). Catalysed by aldehyde dehydrogenase family 7 member A1: ALDH7A1.
(4) L-2-Aminoadipate <=> 2-Oxoadipate. L-2-Aminoadipate + 2-Oxoglutarate <=> 2-Oxoadipate + L-Glutamate (R01939, EC 2.6.1.39). Catalysed by kynurenine/2-aminoadipate aminotransferase: AADAT (135988274).
(5) 2-Oxoadipate + Enzyme N6-(lipoyl)lysine => [Dihydrolipoyllysine-residue succinyltransferase] S-glutaryldihydrolipoyllysine. 2-Oxoadipate + Enzyme N6-(lipoyl)lysine <=> [Dihydrolipoyllysine-residue succinyltransferase] S-glutaryldihydrolipoyllysine + CO2 (R01940, EC 1.2.4.-). Catalysed by 2-oxoadipate dehydrogenase E1 component: DHTKD1 (135989767). Alternatively: 2-Oxoadipate + Thiamin diphosphate <=> 4-Carboxy-1-hydroxybutyryl-ThPP + CO2 (R13166, EC 1.2.4.-). Catalysed by 2-oxoadipate dehydrogenase E1 component: DHTKD1. Then: 4-Carboxy-1-hydroxybutyryl-ThPP + Enzyme N6-(lipoyl)lysine <=> [Dihydrolipoyllysine-residue succinyltransferase] S-glutaryldihydrolipoyllysine + Thiamin diphosphate (R13167, EC 1.2.4.-). Catalysed by 2-oxoadipate dehydrogenase E1 component: DHTKD1.
(6) [Dihydrolipoyllysine-residue succinyltransferase] S-glutaryldihydrolipoyllysine => Glutaryl-CoA. Glutaryl-CoA + Enzyme N6-(dihydrolipoyl)lysine <=> CoA + [Dihydrolipoyllysine-residue succinyltransferase] S-glutaryldihydrolipoyllysine (R02571, EC 2.3.1.61). Catalysed by 2-oxoglutarate dehydrogenase E2 component (dihydrolipoamide succinyltransferase): DLST (135989487).
Alternative to steps 5-6: 2-Oxoadipate => Glutaryl-CoA. 2-Oxoadipate + CoA + NAD+ <=> Glutaryl-CoA + CO2 + NADH + H+ (R01933, EC 1.2.1.-). Catalysed by dihydrolipoyl dehydrogenase: DLD (135997432); 2-oxoglutarate dehydrogenase E2 component (dihydrolipoamide succinyltransferase): DLST; 2-oxoadipate dehydrogenase E1 component: DHTKD1.
(7) New starting compound: Enzyme N6-(dihydrolipoyl)lysine => Enzyme N6-(lipoyl)lysine. Enzyme N6-(dihydrolipoyl)lysine + NAD+ <=> Enzyme N6-(lipoyl)lysine + NADH + H+ (R07618, EC 1.8.1.4). Catalysed by dihydrolipoyl dehydrogenase: DLD.
(8) From the product of step 6: Glutaryl-CoA => Crotonoyl-CoA. Reaction R02488.
(9) Crotonoyl-CoA => (S)-3-Hydroxybutanoyl-CoA. (S)-3-Hydroxybutanoyl-CoA <=> Crotonoyl-CoA + H2O (R03026, EC 4.2.1.17). Catalysed by enoyl-CoA hydratase: ECHS1 (135990638); enoyl-CoA hydratase / 3-hydroxyacyl-CoA dehydrogenase / 3,2-trans-enoyl-CoA isomerase: EHHADH (135991437); enoyl-CoA hydratase / long-chain 3-hydroxyacyl-CoA dehydrogenase: HADHA (135986775).
(10) (S)-3-Hydroxybutanoyl-CoA <=> Acetoacetyl-CoA. (S)-3-Hydroxybutanoyl-CoA + NAD+ <=> Acetoacetyl-CoA + NADH + H+ (R01975, EC 1.1.1.35). Catalysed by 3-hydroxyacyl-CoA dehydrogenase: HADH (135988126); enoyl-CoA hydratase / 3-hydroxyacyl-CoA dehydrogenase / 3,2-trans-enoyl-CoA isomerase: EHHADH.

Further reactions:
Acetoacetyl-CoA => Acetyl-CoA. 2 Acetyl-CoA <=> CoA + Acetoacetyl-CoA (R00238, EC 2.3.1.9). Catalysed by acetyl-CoA C-acetyltransferase: ACAT1 (135985731), ACAT2 (135986896).
L-Pipecolate => (S)-2,3,4,5-Tetrahydropyridine-2-carboxylate. L-Pipecolate + Oxygen <=> (S)-2,3,4,5-Tetrahydropyridine-2-carboxylate + Hydrogen peroxide (R02204, EC 1.5.3.7). Catalysed by sarcosine oxidase / L-pipecolate oxidase: PIPOX (135995864).
Protein lysine => Procollagen 5-hydroxy-L-lysine. Protein lysine + 2-Oxoglutarate + Oxygen <=> Procollagen 5-hydroxy-L-lysine + Succinate + CO2 (R03376, EC 1.14.11.4). Catalysed by procollagen-lysine,2-oxoglutarate 5-dioxygenase 1: PLOD1 (135997392); procollagen-lysine,2-oxoglutarate 5-dioxygenase 2: PLOD2 (135991495).
Procollagen 5-hydroxy-L-lysine => 5-(D-Galactosyloxy)-L-lysine-procollagen. UDP-alpha-D-galactose + Procollagen 5-hydroxy-L-lysine <=> UDP + 5-(D-Galactosyloxy)-L-lysine-procollagen (R03380, EC 2.4.1.50). Catalysed by collagen beta-1,O-galactosyltransferase: COLGALT2 (135996853), COLGALT1 (136000909).
L-Hydroxylysine => 5-Phosphooxy-L-lysine. GTP + L-Hydroxylysine <=> GDP + 5-Phosphooxy-L-lysine (R03378, EC 2.7.1.81). Catalysed by hydroxylysine kinase: HYKK (135992676).
5-Phosphooxy-L-lysine => L-2-Aminoadipate 6-semialdehyde. 5-Phosphooxy-L-lysine + H2O <=> L-2-Aminoadipate 6-semialdehyde + Ammonia + Orthophosphate (R10270, EC 4.2.3.134). Catalysed by 5-phosphonooxy-L-lysine phospho-lyase: PHYKPL (135993847).
Protein lysine => Protein N6-methyl-L-lysine. Protein lysine + S-Adenosyl-L-methionine <=> Protein N6-methyl-L-lysine + S-Adenosyl-L-homocysteine (R03875, EC 2.1.1.354, 2.1.1.355, 2.1.1.356, 2.1.1.357, 2.1.1.359, 2.1.1.360, 2.1.1.361, 2.1.1.364, 2.1.1.367, 2.1.1.370, 2.1.1.371, 2.1.1.60). Catalysed by [histone H3]-lysine9 N-methyltransferase (ecotropic virus integration site 1 protein): MECOM (135991429); [histone H3]-lysine4 N-trimethyltransferase ASH1L: ASH1L (136000110); [histone H3]-lysine4 N-trimethyltransferase MLL1: KMT2A (135998712); [histone H3]-lysine4 N-trimethyltransferase MLL3: KMT2C (135984856); [histone H3]-lysine4 N-trimethyltransferase MLL5: KMT2E (136003252); [histone H3]-lysine9 N-trimethyltransferase SUV39H: SUV39H2 (135992165), SUV39H1 (135999774); [histone H3]-lysine9 N-trimethyltransferase EHMT: EHMT1 (135996427), EHMT2 (136000798); [histone H3]-lysine4 N-trimethyltransferase SETD1: SETD1B (135995417); [histone H3]-lysine36 N-trimethyltransferase: SETD2 (135984800); [histone H3]-lysine36 N-dimethyltransferase NSD2: NSD2 (135988749); [histone H3]-lysine4 N-dimethyltransferase / [histone H3]-lysine27 N-dimethyltransferase: NSD3 (135998387); [histone H3]-lysine4/36 N-trimethyltransferase SMYD: SMYD2 (135987103), SMYD3 (135987469), SMYD1 (135988761); [histone H3]-lysine79 N-trimethyltransferase: DOT1L (135999038); [histone H4]-lysine20 N-methyltransferase SETD8: KMT5A (135995230); [histone H3]-lysine27 N-trimethyltransferase EZH2: EZH2 (135984905); [histone H3]-lysine4 N-methyltransferase: SETD7 (135987990); [histone H3]-lysine9 N-trimethyltransferase PRDM2: PRDM2 (135997347); [histone H3]-lysine4 N-trimethyltransferase MLL4: KMT2B (136000657); [histone H3]-lysine36 N-dimethyltransferase NSD1: NSD1 (135993946); [histone H3]-lysine27 N-trimethyltransferase EZH1: EZH1 (135998099); calmodulin-lysine N-methyltransferase: CAMKMT (135987083); [histone H4]-lysine20 N-methyltransferase PRDM6: PRDM6 (136002433); [histone H3]-lysine9 N-methyltransferase: PRDM16 (135997596).
Protein N6-methyl-L-lysine => Protein N6,N6-dimethyl-L-lysine. S-Adenosyl-L-methionine + Protein N6-methyl-L-lysine <=> S-Adenosyl-L-homocysteine + Protein N6,N6-dimethyl-L-lysine (R04866, EC 2.1.1.354, 2.1.1.355, 2.1.1.356, 2.1.1.357, 2.1.1.359, 2.1.1.360, 2.1.1.362, 2.1.1.370, 2.1.1.371, 2.1.1.60). Catalysed by [histone H3]-lysine4 N-trimethyltransferase ASH1L: ASH1L; [histone H3]-lysine4 N-trimethyltransferase MLL1: KMT2A; [histone H3]-lysine4 N-trimethyltransferase MLL3: KMT2C; [histone H3]-lysine4 N-trimethyltransferase MLL5: KMT2E; [histone H3]-lysine9 N-trimethyltransferase SUV39H: SUV39H2, SUV39H1; [histone H3]-lysine9 N-trimethyltransferase EHMT: EHMT1, EHMT2; [histone H3]-lysine4 N-trimethyltransferase SETD1: SETD1B; [histone H3]-lysine36 N-trimethyltransferase: SETD2; [histone H3]-lysine36 N-dimethyltransferase NSD2: NSD2; [histone H3]-lysine4 N-dimethyltransferase / [histone H3]-lysine27 N-dimethyltransferase: NSD3; [histone H3]-lysine4/36 N-trimethyltransferase SMYD: SMYD2, SMYD3, SMYD1; [histone H3]-lysine79 N-trimethyltransferase: DOT1L; [histone H4]-N-methyl-L-lysine20 N-methyltransferase: KMT5B (135989516); [histone H3]-lysine27 N-trimethyltransferase EZH2: EZH2; [histone H3]-lysine9 N-trimethyltransferase PRDM2: PRDM2; [histone H3]-lysine4 N-trimethyltransferase MLL4: KMT2B; [histone H3]-lysine36 N-dimethyltransferase NSD1: NSD1; [histone H3]-lysine27 N-trimethyltransferase EZH1: EZH1; calmodulin-lysine N-methyltransferase: CAMKMT.
Protein N6,N6-dimethyl-L-lysine => Protein N6,N6,N6-trimethyl-L-lysine. S-Adenosyl-L-methionine + Protein N6,N6-dimethyl-L-lysine <=> S-Adenosyl-L-homocysteine + Protein N6,N6,N6-trimethyl-L-lysine (R04867, EC 2.1.1.354, 2.1.1.355, 2.1.1.356, 2.1.1.359, 2.1.1.360, 2.1.1.366, 2.1.1.60). Catalysed by [histone H3]-lysine4 N-trimethyltransferase ASH1L: ASH1L; [histone H3]-lysine4 N-trimethyltransferase MLL1: KMT2A; [histone H3]-lysine4 N-trimethyltransferase MLL3: KMT2C; [histone H3]-lysine4 N-trimethyltransferase MLL5: KMT2E; [histone H3]-lysine9 N-trimethyltransferase SUV39H: SUV39H2, SUV39H1; [histone H3]-lysine9 N-trimethyltransferase EHMT: EHMT1, EHMT2; [histone H3]-N6,N6-dimethyl-lysine9 N-methyltransferase: SETDB1 (135999991); [histone H3]-lysine4 N-trimethyltransferase SETD1: SETD1B; [histone H3]-lysine36 N-trimethyltransferase: SETD2; [histone H3]-lysine36 N-dimethyltransferase NSD2: NSD2; [histone H3]-lysine4 N-dimethyltransferase / [histone H3]-lysine27 N-dimethyltransferase: NSD3; [histone H3]-lysine4/36 N-trimethyltransferase SMYD: SMYD2, SMYD3, SMYD1; [histone H3]-lysine79 N-trimethyltransferase: DOT1L; [histone H3]-lysine27 N-trimethyltransferase EZH2: EZH2; [histone H3]-lysine9 N-trimethyltransferase PRDM2: PRDM2; [histone H3]-lysine4 N-trimethyltransferase MLL4: KMT2B; [histone H3]-lysine36 N-dimethyltransferase NSD1: NSD1; [histone H3]-lysine27 N-trimethyltransferase EZH1: EZH1; calmodulin-lysine N-methyltransferase: CAMKMT.
N6,N6,N6-Trimethyl-L-lysine => (3S)-3-Hydroxy-N6,N6,N6-trimethyl-L-lysine. N6,N6,N6-Trimethyl-L-lysine + 2-Oxoglutarate + Oxygen <=> (3S)-3-Hydroxy-N6,N6,N6-trimethyl-L-lysine + Succinate + CO2 (R03451, EC 1.14.11.8). Catalysed by trimethyllysine dioxygenase: TMLHE (135993550).
4-Trimethylammoniobutanal => 4-Trimethylammoniobutanoate. 4-Trimethylammoniobutanal + NAD+ + H2O <=> 4-Trimethylammoniobutanoate + NADH + H+ (R03283, EC 1.2.1.3, 1.2.1.47). Catalysed by aldehyde dehydrogenase family 9 member A1: ALDH9A1 (135996765); aldehyde dehydrogenase family 7 member A1: ALDH7A1.
4-Trimethylammoniobutanoate => Carnitine. 4-Trimethylammoniobutanoate + 2-Oxoglutarate + Oxygen <=> Carnitine + Succinate + CO2 (R02397, EC 1.14.11.1). Catalysed by gamma-butyrobetaine dioxygenase: BBOX1 (135989201).
